Organism: Priestia aryabhattai K13, genome GCF_002688605.1 (Bacilli); 41 of 67 orthologous groups of one pathway present.

- DusA, tRNA-dihydrouridine synthase (COG0042; EC 1.3.1.91): CR091_RS25775 (WP_028411924.1, 332 aa)
- MiaA, tRNA A37 N6-isopentenylltransferase MiaA (COG0324; EC 2.5.1.75): CR091_RS20025 (WP_099331380.1, 316 aa)
- MiaB, tRNA A37 methylthiotransferase MiaB (COG0621; EC 2.8.4.3): CR091_RS20055 (WP_025601388.1, 509 aa), CR091_RS22290 (WP_099331293.1, 452 aa)
- TsaB, tRNA A37 threonylcarbamoyladenosine modification protein TsaB (COG1214): CR091_RS01285 (WP_028412695.1, 232 aa)
- TsaC, tRNA A37 threonylcarbamoyladenosine synthetase subunit TsaC/SUA5/YrdC (COG0009; EC 2.7.7.87): CR091_RS25340 (WP_099331347.1, 346 aa)
- TsaD, tRNA A37 threonylcarbamoyltransferase TsaD (COG0533; EC 2.3.1.234): CR091_RS01295 (WP_080754517.1, 338 aa)
- TsaE, tRNA A37 threonylcarbamoyladenosine biosynthesis protein TsaE (COG0802): CR091_RS01280 (WP_098580175.1, 156 aa)
- TcdA, tRNA A37 threonylcarbamoyladenosine dehydratase (COG1179): CR091_RS22600 (WP_028411687.1, 254 aa)
- Trm11, tRNA G10 N-methylase Trm11 (COG1041; EC 2.1.1.214): CR091_RS02610 (WP_099330601.1, 317 aa)
- TrmB, tRNA G46 N7-methylase TrmB (COG0220; EC 2.1.1.33): CR091_RS23660 (WP_028411827.1, 216 aa)
- TrmD, tRNA G37 N-methylase TrmD (COG0336; EC 2.1.1.228): CR091_RS20545 (WP_028411441.1, 246 aa)
- MnmA, tRNA U34 2-thiouridine synthase MnmA/TrmU, contains the PP-loop ATPase domain (COG0482; EC 2.8.1.13): CR091_RS22565 (WP_099331305.1, 370 aa)
- MnmE, tRNA U34 5-carboxymethylaminomethyl modifying GTPase MnmE/TrmE (COG0486): CR091_RS25930 (WP_028411914.1, 462 aa)
- MnmG, tRNA U34 5-carboxymethylaminomethyl modifying enzyme MnmG/GidA (COG0445): CR091_RS25925 (WP_013059925.1, 629 aa)
- PcnB, tRNA nucleotidyltransferase/poly(A) polymerase (COG0617; EC 2.7.7.72): CR091_RS06890 (WP_028414086.1, 397 aa)
- QueA, S-adenosylmethionine:tRNA-ribosyltransferase-isomerase (queuine synthetase) (COG0809; EC 2.4.99.17): CR091_RS22685 (WP_048019724.1, 342 aa)
- QueC, 7-cyano-7-deazaguanine synthase (queuosine biosynthesis) (COG0603; EC 6.3.4.20): CR091_RS06320 (WP_167387333.1, 220 aa)
- QueD, 6-pyruvoyl-tetrahydropterin synthase (COG0720; EC 4.1.2.50): CR091_RS06325 (WP_013055983.1, 146 aa)
- QueE, 7-carboxy-7-deazaguanine synthase NrdG/QueE (COG0602; EC:4.3.99.3): CR091_RS06330 (WP_025749424.1, 243 aa)
- QueFC, NADPH-dependent 7-cyano-7-deazaguanine reductase QueF, C-terminal domain (COG0780; EC 1.7.1.13): CR091_RS06335 (WP_013055985.1, 165 aa)
- QueG, Epoxyqueuosine reductase QueG (queuosine biosynthesis) (COG1600; EC 1.17.99.6): CR091_RS02270 (WP_033580873.1, 378 aa)
- SpoU, tRNA G18 (ribose-2'-O)-methylase SpoU (COG0566; EC 2.1.1.34): CR091_RS00580 (WP_014462034.1, 247 aa), CR091_RS23210 (WP_176551792.1, 254 aa)
- TadA, tRNA(Arg) A34 adenosine deaminase TadA (COG0590; EC 3.5.4.33): CR091_RS00115 (WP_028412705.1, 156 aa)
- RluF, tRNA(Tyr)-35 pseudouridylate synthase RluF (COG1187): CR091_RS02605 (WP_014461744.1, 238 aa), CR091_RS21355 (WP_028411537.1, 241 aa), CR091_RS23710 (WP_028411835.1, 238 aa)
- Tgt, Queuine/archaeosine tRNA-ribosyltransferase (COG0343; EC 2.4.2.29): CR091_RS22680 (WP_013059317.1, 379 aa)
- TilS, tRNA(Ile)-lysidine synthase TilS/MesJ or tRNA-C32 2-thiocytidine synthase TtcA (COG0037; EC 6.3.4.19;EC 2.8.1.-): CR091_RS00440 (WP_028412648.1, 458 aa)
- TmcA, tRNA(Met) C34 N-acetyltransferase TmcA (COG1444; EC 2.3.1.193): CR091_RS14150 (WP_098999486.1, 149 aa)
- TmcAL, tRNA(Met) C34-N4-acetylcytidine synthase TmcAL (COG1323; EC 6.3.4.-): CR091_RS20980 (WP_099331257.1, 399 aa)
- Trm4, tRNA-C34 or C48 C5-methylase Trm4/Trm9 (COG0144; EC:2.1.1.229;EC 2.1.1.-): CR091_RS20690 (WP_028411454.1, 446 aa)
- TrmA, tRNA/tmRNA/rRNA uracil-C5-methylase, TrmA/RlmC/RlmD family (COG2265; EC 2.1.1.35;EC 2.1.1.189;EC 2.1.1.190): CR091_RS01540 (WP_047751760.1, 457 aa), CR091_RS02010 (WP_098999467.1, 461 aa)
- TrmFO, Folate-dependent tRNA-U54 methylase TrmFO/GidA (COG1206; EC 2.1.1.74): CR091_RS20500 (WP_028411436.1, 434 aa)
- Dcm, tRNA-C38 C5-methylase DNMT2/TRDMT1 (COG0270; EC 2.1.1.204): CR091_RS26430 (WP_099331457.1, 384 aa)
- CmoM, tRNA-U34 5-carboxymethoxyuridine methylase CmoM (COG2227; EC:2.1.1.-): CR091_RS22380 (WP_099331297.1, 252 aa)
- TapT, tRNA-U47 aminocarboxypropyltransferase TapT (COG1187; EC:2.5.1.25): CR091_RS02605 (WP_014461744.1, 238 aa), CR091_RS21355 (WP_028411537.1, 241 aa), CR091_RS23710 (WP_028411835.1, 238 aa)
- TrmK, tRNA-A22 N1-methylase (COG2384; EC 2.1.1.217): CR091_RS22175 (WP_028411640.1, 234 aa)
- TrmL, tRNA(Leu) C34 or U34 (ribose-2'-O)-methylase TrmL, contains SPOUT domain (COG0219; EC 2.1.1.207): CR091_RS02280 (WP_016762878.1, 157 aa)
- TrmN6, tRNA1(Val) A37 N6-methylase TrmN6 (COG4123; EC 2.1.1.223): CR091_RS00270 (WP_028412633.1, 248 aa)
- TrmR, tRNA 5-hydroxyU34 O-methylase TrmR/YrrM (COG4122; EC 2.1.1.-): CR091_RS11595 (WP_028413359.1, 228 aa), CR091_RS22510 (WP_099331302.1, 218 aa)
- Trm14, tRNA-G6 N2-methylase Trm14 (COG0116; EC 2.1.1.256): CR091_RS07130 (WP_028414050.1, 381 aa)
- TruA, tRNA-U38,U39,U40 pseudouridine synthase TruA (COG0101; EC 5.4.99.12): CR091_RS00835 (WP_013054957.1, 246 aa)
- TruB, tRNA-U55 pseudouridine synthase TruB (COG0130; EC 5.4.99.25): CR091_RS20235 (WP_028411398.1, 305 aa)
Not found in this genome: MiaE (COG4445), Bud32 (COG3642), Pcc1 (COG2892), MnmC (COG4121), CCA1 (COG1746), Cgi121 (COG1617), Gcd14 (COG2519), Pus10 (COG1258), SEN2 (COG1676), SelU (COG2603), Tan1 (COG1818), Thg1 (COG4021), TiaS (COG1571), Trl1 (COG5324), Trm5 (COG2520), Trm7 (COG0293), TrmJ (COG0565), CmoB (COG0500), TrmO (COG1720), TrmY (COG1901), Trm1 (COG1867), Trm10 (COG2419), TruD (COG0585), Tyw1 (COG0731), Tyw3 (COG1590),  (COG2117)

Pathway or system: tRNA modification.
